A KEGG organism pathway
Organism: Bradyrhizobium commune (Prokaryotes > Bacteria > Alphaproteobacteria > Bradyrhizobium)
Genes are placed on KEGG's reference pathway by orthology. The organism may not use every step.

[Genes]
  nth (IC761_00760): endonuclease III [K10773; EC 3.2.2.-, 4.2.99.18]
  mutY (IC761_26775): A/G-specific adenine glycosylase [K03575; EC 3.2.2.31]
  IC761_18450: DNA-3-methyladenine glycosylase [K03652; EC 3.2.2.21]
  mutM (IC761_00350): bifunctional DNA-formamidopyrimidine glycosylase/DNA-(apurinic or apyrimidinic site) lyase [K10563; EC 3.2.2.23, 4.2.99.18]
  IC761_33095: DNA-3-methyladenine glycosylase 2 family protein [K01247; EC 3.2.2.21]
  IC761_26510: DNA-3-methyladenine glycosylase I [K01246; EC 3.2.2.20]
  IC761_08665: mismatch-specific DNA-glycosylase [K03649; EC 3.2.2.28]
  IC761_24325: UdgX family uracil-DNA binding protein [K21929; EC 3.2.2.27]
  IC761_26670: uracil-DNA glycosylase [K21929; EC 3.2.2.27]
  IC761_15945: uracil-DNA glycosylase [K21929; EC 3.2.2.27]
  xth (IC761_01095): exodeoxyribonuclease III [K01142; EC 3.1.11.2]
  xth (IC761_17210): exodeoxyribonuclease III [K01142; EC 3.1.11.2]
  xth (IC761_20905): exodeoxyribonuclease III [K01142; EC 3.1.11.2]
  polA (IC761_03975): DNA polymerase I [K02335; EC 2.7.7.7]
  recJ (IC761_19440): single-stranded-DNA-specific exonuclease RecJ [K07462; EC 3.1.-.-]
  ligA (IC761_09030): NAD-dependent DNA ligase LigA [K01972; EC 6.5.1.2]

The pathway described above: Base excision repair - Bradyrhizobium commune
KEGG pathway bcou03410
Class: Genetic Information Processing > Replication and repair
